Pathway: mRNA surveillance pathway - Methanospirillum purgamenti
KEGG pathway mrtj03015
Organism: Methanospirillum purgamenti (Prokaryotes > Archaea > Methanobacteriota > Methanospirillum)
Projected from a reference pathway through KEGG orthologs, so not all of it need apply to this organism.
Class: Genetic Information Processing > Translation

## Genes
  prf1 (KHC33_02775): peptide chain release factor aRF-1 [K03265]
  KHC33_12375: mRNA surveillance protein pelota [K06965]
